# DNA damage response > nonhomologous end-joining (NHEJ) repair > Ku70-Ku80 helicase complex > component KU80

Organism: Lactuca sativa
Source: MapMan bin assignment (PLAZA 5.0)

Genes assigned to this bin (1):
- Lsat_1_v5_gn_4_43240

Identifier: 14.4.1.2
Parent bin: DNA damage response > nonhomologous end-joining (NHEJ) repair > Ku70-Ku80 helicase complex
